Organism: Pochonia chlamydosporia 170. Proteins placed by automatic annotation (unreviewed entries).

Sub-pathway: xanthine from guanine
Step 1 of 1: guanine deaminase (EC 3.5.4.3). Genes: VFPPC_10263 (A0A179F197)
  guanine + H2O + H(+) = xanthine + NH4(+) [RHEA:14665]

Pathway: guanine degradation (purine metabolism) in Pochonia chlamydosporia 170.
